Glycolysis in Balnearium lithotrophicum

Class: Carbohydrate degradation. Proteins placed by automatic annotation (unreviewed entries).

Sub-pathway: D-glyceraldehyde 3-phosphate and glycerone phosphate from D-glucose
Step 2 of 4: glucose-6-phosphate isomerase (EC 5.3.1.9). Genes: pgi (SAMN06269117_10666, A0A521BNQ3)
  alpha-D-glucose 6-phosphate = beta-D-fructose 6-phosphate [RHEA:11816]

Sub-pathway: D-glyceraldehyde 3-phosphate from glycerone phosphate
Step 1 of 1: triose-phosphate isomerase (EC 5.3.1.1). Genes: tpiA (SAMN06269117_10592, A0A521BIQ1)
  D-glyceraldehyde 3-phosphate = dihydroxyacetone phosphate [RHEA:18585]

Sub-pathway: pyruvate from D-glyceraldehyde 3-phosphate
Step 2 of 5: phosphoglycerate kinase (EC 2.7.2.3). Genes: pgk (SAMN06269117_11810, A0A521DAF2)
  (2R)-3-phosphoglycerate + ATP = (2R)-3-phospho-glyceroyl phosphate + ADP [RHEA:14801]
Step 3 of 5: phosphoglycerate mutase (2,3-diphosphoglycerate-dependent) (EC 5.4.2.11); phosphoglycerate mutase (2,3-diphosphoglycerate-independent) (EC 5.4.2.12). Genes: gpmA (SAMN06269117_10316, A0A521AY90), gpmI (SAMN06269117_105100, A0A521BJP6)
  (2R)-2-phosphoglycerate = (2R)-3-phosphoglycerate [RHEA:15901]
Step 4 of 5: phosphopyruvate hydratase (EC 4.2.1.11). Genes: eno (SAMN06269117_102114, A0A521ATD1)
  (2R)-2-phosphoglycerate = phosphoenolpyruvate + H2O [RHEA:10164]
Step 5 of 5: pyruvate kinase (EC 2.7.1.40). Genes: SAMN06269117_12613 (A0A521DWK3)
  pyruvate + ATP = phosphoenolpyruvate + ADP + H(+) [RHEA:18157]
